L-isoleucine biosynthesis in Terriglobus roseus

Class: Amino-acid biosynthesis. Proteins placed by automatic annotation (unreviewed entries).

Sub-pathway: L-isoleucine from 2-oxobutanoate
Step 1 of 4: acetolactate synthase (EC 2.2.1.6). Genes: SAMN05444167_2529 (A0A1G7LG81), SAMN05444167_2532 (A0A1G7LH19)
  2 pyruvate + H(+) = (2S)-2-acetolactate + CO2 [RHEA:25249]
Step 2 of 4: ketol-acid reductoisomerase (NADP(+)) (EC 1.1.1.86); ketol-acid reductoisomerase [NAD(P)(+)] (EC 1.1.1.383). Genes: ilvC (SAMN05444167_2533, A0A1G7LIE4)
  (2R)-2,3-dihydroxy-3-methylbutanoate + NADP(+) = (2S)-2-acetolactate + NADPH + H(+) [RHEA:22068]
  (2R,3R)-2,3-dihydroxy-3-methylpentanoate + NADP(+) = (S)-2-ethyl-2-hydroxy-3-oxobutanoate + NADPH + H(+) [RHEA:13493]
Step 3 of 4: dihydroxy-acid dehydratase (EC 4.2.1.9). Genes: ilvD (SAMN05444167_2528, A0A1G7LGA5)
  (2R)-2,3-dihydroxy-3-methylbutanoate = 3-methyl-2-oxobutanoate + H2O [RHEA:24809]
  (2R,3R)-2,3-dihydroxy-3-methylpentanoate = (S)-3-methyl-2-oxopentanoate + H2O [RHEA:27694]
Step 4 of 4: branched-chain-amino-acid transaminase (EC 2.6.1.42). Genes: ilvE (SAMN05444167_4104, A0A1G7R2X3)
  L-leucine + 2-oxoglutarate = 4-methyl-2-oxopentanoate + L-glutamate [RHEA:18321]
  L-valine + 2-oxoglutarate = 3-methyl-2-oxobutanoate + L-glutamate [RHEA:24813]
  L-isoleucine + 2-oxoglutarate = (S)-3-methyl-2-oxopentanoate + L-glutamate [RHEA:24801]
